# PH01000145G1240 targets

Organism: Phyllostachys heterocycla
Source: PlantRegMap
Method: promoter motif matches that lie in conserved elements or pass the FunTFBS conservation filter

Targets with a functional binding site (FunTFBS) (39):
PH01004521G0090, PH01000356G0990, PH01003974G0030, PH01003807G0140, PH01001342G0160, PH01002392G0160, PH01001659G0260, PH01000397G0740, PH01000150G1150, PH01001175G0040, PH01005293G0040, PH01000198G1100, PH01001078G0420, PH01000289G1080, PH01004598G0010, PH01003057G0130, PH01000114G0970, PH01000624G0480, PH01000459G0310, PH01000108G1000, PH01000283G0400, PH01002580G0030, PH01003996G0070, PH01000589G0750, PH01001592G0080,
PH01001588G0450, PH01000875G0180, PH01002571G0300, PH01002440G0180, PH01000130G0110, PH01000223G0040, PH01001065G0460, PH01001347G0250, PH01004045G0170, PH01002039G0060, PH01000428G0370, PH01001552G0320, PH01000049G2360, PH01000133G0200

Targets with a motif in a conserved element (69):
PH01000000G0960 PH01000000G0980 PH01000011G1240 PH01000011G2670 PH01000012G1900 PH01000014G2340 PH01000022G1070 PH01000037G1560 PH01000038G1330 PH01000053G1380 PH01000056G1500 PH01000085G0420 PH01000121G0290 PH01000135G1210 PH01000143G0730 PH01000145G0330 PH01000154G1220 PH01000173G0470 PH01000174G0590 PH01000175G0990 PH01000201G0400 PH01000239G0530 PH01000323G0500 PH01000325G0810 PH01000357G1050
PH01000359G0930 PH01000386G0730 PH01000430G0530 PH01000479G0310 PH01000493G0150 PH01000603G0050 PH01000614G0160 PH01000653G0090 PH01000656G0690 PH01000666G0360 PH01000668G0080 PH01000685G0780 PH01000717G0380 PH01000721G0380 PH01000811G0200 PH01000853G0020 PH01000871G0650 PH01000932G0110 PH01000936G0260 PH01000981G0170 PH01001141G0100 PH01001155G0260 PH01001288G0390 PH01001413G0320 PH01001425G0460
PH01001689G0020 PH01001758G0190 PH01001858G0020 PH01001920G0050 PH01001936G0100 PH01002076G0320 PH01002100G0310 PH01002113G0110 PH01002207G0220 PH01002764G0170 PH01002847G0050 PH01003475G0030 PH01003660G0030 PH01003798G0070 PH01003942G0010 PH01004885G0050 PH01004930G0010 PH01005142G0050 PH01005488G0040
